2-deoxy-D-ribose 1-phosphate degradation in Manacus vitellinus

Class: Carbohydrate degradation. Proteins placed by automatic annotation (unreviewed entries).

Sub-pathway: D-glyceraldehyde 3-phosphate and acetaldehyde from 2-deoxy-alpha-D-ribose 1-phosphate
Step 2 of 2: deoxyribose-phosphate aldolase (EC 4.1.2.4). Genes: N305_11977 (A0A093PL79)
  2-deoxy-D-ribose 5-phosphate = D-glyceraldehyde 3-phosphate + acetaldehyde [RHEA:12821]
